Organism: Avicennia marina
Source: MapMan bin assignment (PLAZA 5.0)

Genes assigned to this bin (3):
- MSTRG.12875
- MSTRG.16120
- MSTRG.7051

MapMan bin: External stimuli response > temperature > cold response > cold-responsive protein kinase (CRPK)
Identifier: 26.4.3.3
Parent bin: External stimuli response > temperature > cold response
